Organism: Eucalyptus grandis
Source: MapMan bin assignment (PLAZA 5.0)

Genes assigned to this bin (1):
- LOC104454123 (glucosamine inositolphosphorylceramide transferase 1)

MapMan bin: Lipid metabolism > sphingolipid biosynthesis > glycosylinositol phosphorylceramide (GIPC) biosynthesis > GIPC N-acetylglucosamine transferase (GINT1)
Identifier: 5.4.14.4
Parent bin: Lipid metabolism > sphingolipid biosynthesis > glycosylinositol phosphorylceramide (GIPC) biosynthesis
